Endocrine resistance - Capra hircus (goat)
KEGG pathway chx01522
Organism: Capra hircus (goat) (Eukaryotes > Animals > Mammals > Artiodactyla)
Projected from a reference pathway through KEGG orthologs, so not all of it need apply to this organism.
Class: Human Diseases > Drug resistance: antineoplastic

Endocrine therapy is a key treatment strategy to control or eradicate hormone-responsive breast cancer. The most commonly used endocrine therapy agents are selective estrogen receptor modulators (SERMs, e.g. tamoxifen), estrogen synthesis inhibitors (e.g. aromatase inhibitors (AIs) such as anastrozole, letrozole, and exemestane), and selective estrogen receptor down-regulators (SERDs, e.g. fulvestrant). However, resistance to these agents has become a major clinical obstacle. Mechanisms of endocrine resistance include loss of ER-alpha expression, altered expression of coactivators or coregulators that play a critical role in ER-mediated gene transcription, ligand-independent growth factor signaling cascades that activate kinases and ER-phosphorylation, altered availability of active tamoxifen metabolites regulated by drug-metabolizing enzymes, such as CYP2D6, and deregulation of the cell cycle and apoptotic machinery.

## Interactions and regulation (reference wiring, genes placed by orthology)
- Key: -> activation, -| inhibition, => induced expression, =| repressed expression, --- binding, -+- dissociation, ..> indirect effect, -/- lost interaction, ... state change.
- Endoxifen -| ESR1/ESR2
- Fulvestrant (JAN/USP/INN) -| ESR1/ESR2
- Estradiol-17beta -/- ESR1/ESR2
- ESR1/ESR2 --- NCOA3 group (NCOA3, MED1, CARM1, 102176958 [CARM1])
- Estradiol-17beta -> GPER1
- GPER1 -> 102188874 [GNAS]/108633189 [GNAS]
- 102188874 [GNAS]/108633189 [GNAS] -> SRC; ADCY1 group (ADCY1, ADCY2, ADCY3, ADCY4, ADCY5, ADCY6, ADCY7, ADCY8, ADCY9)
- SRC -> MMP2/MMP9
- MMP2/MMP9 -> HBEGF
- HBEGF -> HBEGF
- HBEGF -> EGFR
- EGFR -> SHC1 group (SHC1, SHC2, SHC3, SHC4); PIK3CA group (PIK3CA, PIK3CD, PIK3CB, PIK3R2, PIK3R3, PIK3R1)
- SHC1 group -> GRB2
- GRB2 -> SOS2/SOS1
- SOS2/SOS1 -> HRAS/KRAS/NRAS
- HRAS/KRAS/NRAS -> ARAF/BRAF/RAF1
- ARAF/BRAF/RAF1 -> MAP2K1/MAP2K2 (phosphorylation)
- MAP2K1/MAP2K2 -> MAPK1/MAPK3 (phosphorylation)
- MAPK1/MAPK3 -> JUN; FOS (phosphorylation)
- PIK3CA group -> AKT1/AKT3/AKT2 (indirect effect)
- AKT1/AKT3/AKT2 -> MTOR (indirect effect)
- MTOR -> RPS6KB1/RPS6KB2/102169319 [RPS6KB]
- RPS6KB1/RPS6KB2/102169319 [RPS6KB] -> NCOA3 group; ESR1/ESR2; FOS/JUN/SP1 (phosphorylation)
- NCOA3 group --- FOS/JUN/SP1
- ADCY1 group -> 3',5'-Cyclic AMP
- 3',5'-Cyclic AMP -> PRKACB/PRKACA
- PRKACB/PRKACA -| ARAF/BRAF/RAF1 (phosphorylation)
- PRKACB/PRKACA -> ESR1/ESR2; NCOA3 group; FOS/JUN/SP1; RPS6KB1/RPS6KB2/102169319 [RPS6KB] (phosphorylation)
- ESR1/ESR2 --- NCOR1
- IGF1 -> IGF1R
- IGF1R -> SHC1 group; PIK3CA group
- GPER1 --- PTK2; SRC
- PTK2 --- SRC
- PTK2 -> PIK3CA group
- Tamoxifen (INN) -> GPER1
- ERBB2 -> SHC1 group; PIK3CA group
- NCOA3 group --- SRC
- SRC -> ESR1/ESR2; NCOA3 group; FOS/JUN/SP1 (phosphorylation)
- MAPK13 group (MAPK13, MAPK12, MAPK11, MAPK14) -> ESR1/ESR2; NCOA3 group; FOS/JUN/SP1 (phosphorylation)
- JAG1/JAG2 -> NOTCH1 group (NOTCH1, NOTCH2, NOTCH3, NOTCH4)
- BCL2 -| BAX; BAD; BIK
- MAPK8/MAPK9/MAPK10 -> ESR1/ESR2; NCOA3 group; FOS/JUN/SP1 (phosphorylation)
- MDM2 -| TP53
- TP53 -> 108636541 [CDKN2A]; CDKN2C; CDKN1A; CDKN1B
- CDKN1A -| CDK4
- CDK4 -| RB1
- RB1 -| E2F1/E2F2/E2F3
- 108636541 [CDKN2A] -| CDK4
- CDKN1B -| CDK4
- CDKN2C -| CDK4
- CCND1 -> CDK4
- DLL4/DLL1/DLL3 -> NOTCH1 group

## Genes
- PIK3CA (102168391): phosphatidylinositol 4,5-bisphosphate 3-kinase catalytic subunit alpha isoform [K00922; EC 2.7.1.153]
- PIK3CD (102177551): phosphatidylinositol 4,5-bisphosphate 3-kinase catalytic subunit delta isoform isoform X1 [K00922; EC 2.7.1.153]
- PIK3CB (102185042): phosphatidylinositol 4,5-bisphosphate 3-kinase catalytic subunit beta isoform [K00922; EC 2.7.1.153]
- MMP2 (102184364): 72 kDa type IV collagenase [K01398; EC 3.4.24.24]
- MMP9 (102168469): matrix metalloproteinase-9 precursor [K01403; EC 3.4.24.35]
- CDK4 (102171306): cyclin-dependent kinase 4 [K02089; EC 2.7.11.22]
- BAD (102189930): bcl2-associated agonist of cell death [K02158]
- BAX (100846984): apoptosis regulator BAX isoform X3 [K02159]
- BCL2 (100861254): apoptosis regulator Bcl-2 [K02161]
- NOTCH1 (102172636): LOW QUALITY PROTEIN: neurogenic locus notch homolog protein 1 [K02599]
- PIK3R2 (102170135): phosphatidylinositol 3-kinase regulatory subunit beta isoform X1 [K02649]
- PIK3R3 (102179343): phosphatidylinositol 3-kinase regulatory subunit gamma [K02649]
- PIK3R1 (102188710): phosphatidylinositol 3-kinase regulatory subunit alpha isoform X1 [K02649]
- HRAS (102186668): GTPase HRas isoform X1 [K02833]
- SOS2 (102184154): son of sevenless homolog 2 [K03099]
- SOS1 (102185660): son of sevenless homolog 1 isoform X1 [K03099]
- GPER1 (106503626): G-protein coupled estrogen receptor 1 [K04246]
- PRKACB (102168790): cAMP-dependent protein kinase catalytic subunit beta isoform X1 [K04345; EC 2.7.11.11]
- PRKACA (102173379): cAMP-dependent protein kinase catalytic subunit alpha [K04345; EC 2.7.11.11]
- EGFR (102172767): epidermal growth factor receptor [K04361; EC 2.7.10.1]
- GRB2 (102170356): growth factor receptor-bound protein 2 [K04364]
- BRAF (102174360): serine/threonine-protein kinase B-raf isoform X1 [K04365; EC 2.7.11.1]
- RAF1 (108638619): RAF proto-oncogene serine/threonine-protein kinase [K04366; EC 2.7.11.1]
- MAP2K1 (102190520): dual specificity mitogen-activated protein kinase kinase 1 isoform X4 [K04368; EC 2.7.12.2]
- MAP2K2 (102175285): dual specificity mitogen-activated protein kinase kinase 2 [K04369; EC 2.7.12.2]
- MAPK1 (102186040): mitogen-activated protein kinase 1 [K04371; EC 2.7.11.24]
- MAPK3 (102188824): mitogen-activated protein kinase 3 [K04371; EC 2.7.11.24]
- FOS (102171520): proto-oncogene c-Fos [K04379]
- MAPK8 (100861087): mitogen-activated protein kinase 8 isoform X1 [K04440; EC 2.7.11.24]
- MAPK9 (102170408): mitogen-activated protein kinase 9 isoform X1 [K04440; EC 2.7.11.24]
- MAPK10 (102182774): mitogen-activated protein kinase 10 isoform X1 [K04440; EC 2.7.11.24]
- MAPK13 (100860996): mitogen-activated protein kinase 13 [K04441; EC 2.7.11.24]
- MAPK12 (102180926): mitogen-activated protein kinase 12 isoform X1 [K04441; EC 2.7.11.24]
- MAPK11 (102184510): mitogen-activated protein kinase 11 isoform X1 [K04441; EC 2.7.11.24]
- MAPK14 (102189174): mitogen-activated protein kinase 14 isoform X1 [K04441; EC 2.7.11.24]
- JUN (102185423): transcription factor AP-1 [K04448]
- TP53 (102169621): cellular tumor antigen p53 [K04451]
- AKT1 (100860904): RAC-alpha serine/threonine-protein kinase [K04456; EC 2.7.11.1]
- AKT3 (102174051): RAC-gamma serine/threonine-protein kinase isoform X1 [K04456; EC 2.7.11.1]
- AKT2 (102187521): RAC-beta serine/threonine-protein kinase [K04456; EC 2.7.11.1]
- CCND1 (102169650): G1/S-specific cyclin-D1 [K04503]
- 102188874: guanine nucleotide-binding protein G(s) subunit alpha [K04632]
- 108633189: guanine nucleotide-binding protein G(s) subunit alpha [K04632]
- NCOR1 (102188080): nuclear receptor corepressor 1 isoform X1 [K04650]
- SP1 (100860911): transcription factor Sp1 [K04684]
- RPS6KB1 (100861297): ribosomal protein S6 kinase beta-1 [K04688; EC 2.7.11.1]
- 102169319: ribosomal protein S6 kinase beta-1-like [K04688; EC 2.7.11.1]
- RPS6KB2 (102182675): ribosomal protein S6 kinase beta-2 isoform X1 [K04688; EC 2.7.11.1]
- ERBB2 (102181989): receptor tyrosine-protein kinase erbB-2 [K05083; EC 2.7.10.1]
- IGF1R (100861165): insulin-like growth factor 1 receptor [K05087; EC 2.7.10.1]
- IGF1 (100860838): insulin-like growth factor I precursor [K05459]
- ABCB11 (102174250): bile salt export pump isoform X1 [K05664]
- SRC (102182890): proto-oncogene tyrosine-protein kinase Src isoform X1 [K05704; EC 2.7.10.2]
- PTK2 (102177814): focal adhesion kinase 1 isoform X1 [K05725; EC 2.7.10.2]
- 102176958: LOW QUALITY PROTEIN: histone-arginine methyltransferase CARM1-like [K05931; EC 2.1.1.319]
- CARM1 (102190682): histone-arginine methyltransferase CARM1 isoform X1 [K05931; EC 2.1.1.319]
- DLL4 (102180396): delta [K06051]
- DLL1 (102182594): delta [K06051]
- DLL3 (102184186): delta [K06051]
- JAG1 (102189768): protein jagged-1 [K06052]
- SHC1 (102170926): SHC-transforming protein 1 isoform X1 [K06279]
- RB1 (102183886): retinoblastoma-associated protein [K06618]
- E2F3 (102169535): transcription factor E2F3 isoform X1 [K06620]
- 108636541: cyclin-dependent kinase inhibitor 2A [K06621]
- CDKN2C (102169723): cyclin-dependent kinase 4 inhibitor C [K06622]
- CDKN1B (102175277): cyclin-dependent kinase inhibitor 1B [K06624]
- CDKN1A (102179898): cyclin-dependent kinase inhibitor 1 [K06625]
- MDM2 (102173163): E3 ubiquitin-protein ligase Mdm2 [K06643; EC 2.3.2.27]
- MTOR (100860902): serine/threonine-protein kinase mTOR [K07203; EC 2.7.11.1]
- KRAS (102172519): GTPase KRas isoform X1 [K07827]
- NRAS (102187180): GTPase NRas [K07828]
- ADCY1 (102180724): adenylate cyclase type 1 isoform X1 [K08041; EC 4.6.1.1]
- ADCY2 (102171922): adenylate cyclase type 2 [K08042; EC 4.6.1.1]
- ADCY3 (102169019): adenylate cyclase type 3 [K08043; EC 4.6.1.1]
- ADCY4 (102185469): adenylate cyclase type 4 isoform X1 [K08044; EC 4.6.1.1]
- ADCY5 (102189798): adenylate cyclase type 5 [K08045; EC 4.6.1.1]
- ADCY6 (102169557): adenylate cyclase type 6 [K08046; EC 4.6.1.1]
- ADCY7 (102185858): adenylate cyclase type 7 isoform X1 [K08047; EC 4.6.1.1]
- ADCY8 (102184919): adenylate cyclase type 8 isoform X1 [K08048; EC 4.6.1.1]
- ADCY9 (102188104): adenylate cyclase type 9 [K08049; EC 4.6.1.1]
- HBEGF (102185462): proheparin-binding EGF-like growth factor [K08523]
- ESR1 (102189484): estrogen receptor isoform X1 [K08550]
- ESR2 (100860823): estrogen receptor beta [K08551]
- ARAF (102169370): serine/threonine-protein kinase A-Raf isoform X1 [K08845; EC 2.7.11.1]
- E2F2 (102186169): transcription factor E2F2 [K09389]
- NCOA3 (102187330): nuclear receptor coactivator 3 isoform X1 [K11256; EC 2.3.1.48]
- MED1 (102179593): mediator of RNA polymerase II transcription subunit 1 [K15144]
- SHC2 (102169956): LOW QUALITY PROTEIN: SHC-transforming protein 2 [K17447]
- SHC3 (102189677): SHC-transforming protein 3 isoform X1 [K17448]
- SHC4 (102179773): SHC-transforming protein 4 isoform X1 [K17449]
- E2F1 (102173018): transcription factor E2F1 [K17454]
- BIK (102174730): Bcl-2-interacting killer [K18452]
- NOTCH2 (102177020): neurogenic locus notch homolog protein 2 [K20994]
- NOTCH3 (102189202): neurogenic locus notch homolog protein 3 isoform X1 [K20995]
- NOTCH4 (102173344): neurogenic locus notch homolog protein 4 isoform X1 [K20996]
- JAG2 (102189630): jagged-2 [K21635]
